Organism: Marivibrio halodurans. Proteins placed by automatic annotation (unreviewed entries).

Member: cytochrome-c oxidase (EC 7.1.1.9). Genes: ccoN (KAJ83_16745, A0A8J7S2H2), ctaD (KAJ83_15895, A0A8J7S7Z4)
  4 Fe(II)-[cytochrome c] + O2 + 8 H(+)(in) = 4 Fe(III)-[cytochrome c] + 2 H2O + 4 H(+)(out) [RHEA:11436]
Other members. Genes: ccoP (KAJ83_16760, A0A8J7S517)

Pathway: oxidative phosphorylation (energy metabolism) in Marivibrio halodurans.
